RNA processing > organelle RNA modification > C-to-U RNA editing > PPR-type RNA editing factor activities > RNA editing factor *(OTP87)
Solanum tuberosum, MapMan bin assignment (Mercator4 v7, UniTato)

Identifier: 15.7.3.3.27
Parent bin: RNA processing > organelle RNA modification > C-to-U RNA editing > PPR-type RNA editing factor activities

Genes assigned to this bin (1):
- Soltu.DM.01G049860
